MapMan bin: Carbohydrate metabolism > nucleotide sugar biosynthesis > UDP-N-acetylglucosamine biosynthesis > salvage biosynthesis
Species: Tripterygium wilfordii
Database: MapMan bin assignment (PLAZA 5.0)
Identifier: 3.13.9.2
Parent bin: Carbohydrate metabolism > nucleotide sugar biosynthesis > UDP-N-acetylglucosamine biosynthesis
Child terms with annotated genes: Carbohydrate metabolism > nucleotide sugar biosynthesis > UDP-N-acetylglucosamine biosynthesis > salvage biosynthesis > N-acetylglucosamine kinase (2)

Carbohydrate metabolism > nucleotide sugar biosynthesis > UDP-N-acetylglucosamine biosynthesis > salvage biosynthesis > N-acetylglucosamine kinase (2):
TWI14G0586, TWI59G1372
